Tetrahydrofolate interconversion in Catenovulum maritimum

Class: One-carbon metabolism. Proteins placed by automatic annotation (unreviewed entries).

Member: glycine hydroxymethyltransferase (EC 2.1.2.1). Genes: glyA (XM47_10675, A0A0J8GV57)
  (6R)-5,10-methylene-5,6,7,8-tetrahydrofolate + glycine + H2O = (6S)-5,6,7,8-tetrahydrofolate + L-serine [RHEA:15481]
Member: methylenetetrahydrofolate dehydrogenase (NADP(+)) (EC 1.5.1.5); methenyltetrahydrofolate cyclohydrolase (EC 3.5.4.9). Genes: folD (XM47_04730, A0A0J8GYI7)
  (6R)-5,10-methylene-5,6,7,8-tetrahydrofolate + NADP(+) = (6R)-5,10-methenyltetrahydrofolate + NADPH [RHEA:22812]
  (6R)-5,10-methenyltetrahydrofolate + H2O = (6R)-10-formyltetrahydrofolate + H(+) [RHEA:23700]
Other members. Genes: XM47_10670 (A0A0J8GWW9)
